DNA replication in Bisbaumannia pacifica

Class: Genetic information processing. Proteins placed by automatic annotation (unreviewed entries).

Member: ribonucleoside-diphosphate reductase (EC 1.17.4.1). Genes: nrdB (HPA02_10070, A0A510X5L0), nrdA (HPA02_10060, A0A510X5N2)
  a 2'-deoxyribonucleoside 5'-diphosphate + [thioredoxin]-disulfide + H2O = a ribonucleoside 5'-diphosphate + [thioredoxin]-dithiol [RHEA:23252]
